MapMan bin: Protein biosynthesis > ribosome biogenesis > rRNA biosynthesis > post-transcriptional rRNA modification
Species: Oryza sativa ssp. japonica
Database: MapMan bin assignment (PLAZA 5.0)
Identifier: 17.1.1.2
Parent bin: Protein biosynthesis > ribosome biogenesis > rRNA biosynthesis
Child terms with annotated genes: Protein biosynthesis > ribosome biogenesis > rRNA biosynthesis > post-transcriptional rRNA modification > methylation (12); Protein biosynthesis > ribosome biogenesis > rRNA biosynthesis > post-transcriptional rRNA modification > pseudouridylation (8)

Protein biosynthesis > ribosome biogenesis > rRNA biosynthesis > post-transcriptional rRNA modification > methylation (12):
- LOC125752050 (uncharacterized LOC125752050)
- LOC4331056 (18S rRNA (guanine-N(7))-methyltransferase RID2)
- LOC4331181 (rRNA 2'-O-methyltransferase fibrillarin 2)
- LOC4332209 (uncharacterized LOC4332209)
- LOC4332840 (probable nucleolar protein 5-2)
- LOC4332841 (probable nucleolar protein 5-2)
- LOC4332851 (nucleolar protein 56)
- LOC4343346 (ribosomal RNA small subunit methyltransferase, mitochondrial)
- LOC4348007 (uncharacterized LOC4348007)
- LOC4348215 (ribosomal RNA small subunit methyltransferase)
- LOC9266224 (rRNA 2'-O-methyltransferase fibrillarin 1)
- P0453E03.111

Protein biosynthesis > ribosome biogenesis > rRNA biosynthesis > post-transcriptional rRNA modification > pseudouridylation (8):
- LOC4331652 (putative ribosomal large subunit pseudouridine synthase SVR1, chloroplastic)
- LOC4332935 (H/ACA ribonucleoprotein complex subunit 4)
- LOC4336736 (H/ACA ribonucleoprotein complex subunit 4)
- LOC4339246 (H/ACA ribonucleoprotein complex non-core subunit NAF1)
- LOC4344029 (H/ACA ribonucleoprotein complex subunit 4)
- LOC4350782 (putative H/ACA ribonucleoprotein complex subunit 1-like protein 1)
- LOC9269830 (H/ACA ribonucleoprotein complex subunit 3-like protein)
- Os11g0598700
